L-lysine degradation via saccharopine pathway in Magnetospirillum gryphiswaldense MSR-1

Class: Amino-acid degradation. Proteins placed by automatic annotation (unreviewed entries).

Sub-pathway: glutaryl-CoA from L-lysine
Step 6 of 6: dihydrolipoyllysine-residue succinyltransferase (EC 2.3.1.61). Genes: sucB (MGMSRv2__3602, V6F630)
  N(6)-[(R)-dihydrolipoyl]-L-lysyl-[protein] + succinyl-CoA = N(6)-[(R)-S(8)-succinyldihydrolipoyl]-L-lysyl-[protein] + CoA [RHEA:15213]
